A KEGG organism pathway
Organism: Columba livia (rock pigeon) (Eukaryotes > Animals > Birds > other Neoaves)
Projected from a reference pathway through KEGG orthologs, so not all of it need apply to this organism.

[Interactions and regulation (reference wiring, genes placed by orthology)]
* Key: -> activation, -| inhibition, => induced expression, =| repressed expression, --- binding, -+- dissociation, ..> indirect effect, -/- lost interaction, ... state change.
* Calcium cation --- GUCA1C group (GUCA1C, GUCA1B, GUCA1A, 102084960 [GUCA1])
* GUCA1C group -| GUCY2F/102095707 [GUCY2D_E]
* GUCY2F/102095707 [GUCY2D_E] -> 3',5'-Cyclic GMP
* 102094208 [RCVRN] -| GRK7
* 102094208 [RCVRN] --- Calcium cation
* Calcium cation --- CALM2 group (CALM2, CALML4, CALM1, 102096677 [CALM])
* CALM2 group -| CNGA1/CNGB1
* 3',5'-Cyclic GMP --- CNGA1/CNGB1
* 102094208 [RCVRN] -+- Calcium cation
* GRK7 -| RHO/OPN1MSW (phosphorylation)
* RHO/OPN1MSW -> GNAT1/GNAT2/GNB1
* GNAT1/GNAT2/GNB1 -> PDE6B/PDE6G
* SAG -| RHO/OPN1MSW
* RGS9 -| GNAT1/GNAT2/GNB1
* Magnesium cation --- GUCA1C group
* GUCA1C group -> GUCY2F/102095707 [GUCY2D_E]
* RHO/OPN1MSW --- 11-cis-Retinal
* Retinal --- RHO/OPN1MSW
* 3',5'-Cyclic GMP -+- CNGA1/CNGB1

[Genes]
* RHO (102087052): LOW QUALITY PROTEIN: rhodopsin [K04250]
* OPN1MSW (102098196): green-sensitive opsin [K04250]
* GRK7 (102097157): rhodopsin kinase [K00909; EC 2.7.11.14]
* 102094208: visinin isoform X1 [K13764]
* SAG (102096760): S-arrestin isoform X1 [K19627]
* GNAT1 (102085762): guanine nucleotide-binding protein G(t) subunit alpha-1 [K04631]
* GNAT2 (102094067): guanine nucleotide-binding protein G(t) subunit alpha-2 [K04631]
* GNB1 (102087608): guanine nucleotide-binding protein G(I)/G(S)/G(T) subunit beta-1 [K04536]
* RGS9 (102084241): regulator of G-protein signaling 9 isoform X3 [K13765]
* PDE6B (102089467): rod cGMP-specific 3',5'-cyclic phosphodiesterase subunit beta [K13756; EC 3.1.4.35]
* PDE6G (102096756): retinal rod rhodopsin-sensitive cGMP 3',5'-cyclic phosphodiesterase subunit gamma [K13759]
* 102095707: LOW QUALITY PROTEIN: retinal guanylyl cyclase 1-like [K12321; EC 4.6.1.2]
* GUCY2F (102086091): retinal guanylyl cyclase 2 [K12322; EC 4.6.1.2]
* GUCA1C (102084773): guanylyl cyclase-activating protein 3 isoform X2 [K08328]
* 102084960: guanylyl cyclase-activating protein 1 [K08328]
* GUCA1B (102090494): guanylyl cyclase-activating protein 2 [K08328]
* GUCA1A (102090680): guanylyl cyclase-activating protein 1 [K08328]
* SLC24A1 (102085075): sodium/potassium/calcium exchanger 1 [K13749]
* CALM2 (102083913): calmodulin [K02183]
* CALML4 (102094380): calmodulin-like protein 4 isoform X1 [K02183]
* 102096677: calmodulin, striated muscle [K02183]
* CALM1 (102096800): calmodulin [K02183]
* CNGA1 (102097926): LOW QUALITY PROTEIN: cGMP-gated cation channel alpha-1 [K04948]
* CNGB1 (102089775): cyclic nucleotide-gated cation channel beta-1 [K04952]

The pathway described above: Phototransduction - Columba livia (rock pigeon)
KEGG pathway clv04744
Class: Organismal Systems > Sensory system

Phototransduction is a biochemical process by which the photoreceptor cells generate electrical signals in response to captured photons. The vertebrate cascade starts with the absorption of photons by the photoreceptive pigments, the rhodopsins, which consist of a membrane embedded chromophore, 11-cis-retinal, and a G-protein-coupled receptor, opsin. The photon isomerizes 11-cis-retinal to all-trans-retinal which induces a structural change that activates the opsin. This triggers hydrolysis of cGMP by activating a transducinphosphodiesterase 6 (PDE6) cascade, which results in closure of the cGMP-gated cation channels (CNG) in the plasma membrane and membrane hyperpolarization. The hyperpolarization of the membrane potential of the photoreceptor cell modulates the release of neurotransmitters to downstream cells. Recovery from light involves the deactivation of the light- activated intermediates: photolyzed rhodopsin is phosphorylated by rhodopsin kinase (RK) and subsequently capped off by arrestin; GTP-binding transducin alpha subunit deactivates through a process that is stimulated by RGS9.
